UMP biosynthesis via salvage pathway in Alsobacter soli

Class: Pyrimidine metabolism. Proteins placed by automatic annotation (unreviewed entries).

Sub-pathway: UMP from uracil
Step 1 of 1: uracil phosphoribosyltransferase (EC 2.4.2.9). Genes: upp (SLNSH_05355, A0A2T1HX15)
  UMP + diphosphate = 5-phospho-alpha-D-ribose 1-diphosphate + uracil [RHEA:13017]
